Organism: Vitis vinifera
Source: GrapeCyc enzyme list, placed on PMN pathways by enzyme name (computationally predicted pathway/genome database)

Reaction steps:
1. α-D-glucose 6-phosphate <=> β-D-glucose 6-phosphate (EC 5.1.3.15; spontaneous)
   enzyme: D-glucose 6-phosphate 1-epimerase, encoded by Vitvi14g01684, Vitvi15g01026, Vitvi02g00090, Vitvi11g01211, Vitvi04g01318
2. UDP-α-D-glucose + diphosphate <=> α-D-glucopyranose 1-phosphate + UTP + H+ (EC 2.7.7.64, 2.7.7.9)
   no enzyme is linked to this step in the database
3. β-D-fructofuranose 6-phosphate <=> α-D-glucose 6-phosphate (EC 5.3.1.9)
   enzyme: glucose-6-phosphate isomerase, encoded by Vitvi18g00504, Vitvi18g00953, Vitvi18g03147, Vitvi18g03152, Vitvi18g04601, Vitvi18g04603, Vitvi06g01877
4. D-glucopyranose 6-phosphate <=> α-D-glucopyranose 1-phosphate (EC 5.4.2.2)
   enzyme: phosphoglucomutase, encoded by Vitvi13g00613, Vitvi14g03004, Vitvi16g00891, Vitvi01g00442, Vitvi01g00455
5. H+ + α-D-glucopyranose 1-phosphate + ATP => ADP-α-D-glucose + diphosphate (EC 2.7.7.27)
   enzyme: glucose-1-phosphate adenylyltransferase, encoded by Vitvi18g02758, Vitvi01g04375, Vitvi05g01694, Vitvi05g00442, Vitvi12g00770, Vitvi12g01994, Vitvi07g00544, Vitvi03g00304
6. ADP-α-D-glucose + a (1→4)-α-D-glucan => ADP + a (1→4)-α-D-glucan (EC 2.4.1.21)
   enzyme: glycogen synthase, encoded by Vitvi07g04648, Vitvi14g01968, Vitvi10g00094, Vitvi10g00739, Vitvi11g00903, Vitvi16g01405
7. a (1→4)-α-D-glucan => a (1,6)-α-D-glucosyl-(1,4)-α-glucan (EC 2.4.1.18)
   enzyme: 1,4-alpha-glucan branching enzyme, encoded by Vitvi08g01497, Vitvi19g00538, Vitvi02g04082, Vitvi18g00111
8. n (1,6)-α-D-glucosyl-(1,4)-α-glucan + n H2O => n maltooligosaccharide + n (1,6)-α-D-glucosyl-(1,4)-α-glucan (EC 3.2.1.68)
   enzyme: Isoamylase, encoded by Vitvi18g00454, Vitvi11g01048, Vitvi07g00167
9. n (1,6)-α-D-glucosyl-(1,4)-α-glucan => n amylopectin (location: chloroplast stroma)
   no enzyme is linked to this step in the database
10. ADP-α-D-glucose + n (1→4)-α-D-glucan => ADP + n α-amylose (EC 2.4.1.242)
   no enzyme is linked to this step in the database
   follows step 6
11. n α-amylose => n amylopectin (EC 2.4.1.18)
   no enzyme is linked to this step in the database
12. n amylopectin + α-amylose => n starch
   no enzyme is linked to this step in the database
   follows step 10, 9
13. sucrose + H2O => β-D-fructofuranose + D-glucopyranose (EC 3.2.1.26, 3.2.1.48)
   no enzyme is linked to this step in the database
14. D-glucopyranose + ATP => D-glucopyranose 6-phosphate + ADP + H+ (EC 2.7.1.1, 2.7.1.2)
   enzyme: hexokinase, encoded by Vitvi07g04651, Vitvi18g01114, Vitvi09g00279, Vitvi11g00260, Vitvi11g00814, Vitvi06g01272
15. β-D-fructofuranose + ATP => H+ + β-D-fructofuranose 6-phosphate + ADP (EC 2.7.1.4)
   enzyme: fructokinase, encoded by Vitvi07g04651, Vitvi08g02233, Vitvi18g02417, Vitvi16g00895, Vitvi05g01516, Vitvi14g00950, Vitvi01g00025, Vitvi06g01272, Vitvi07g00016, Vitvi15g00775
   follows step 13

Genes (52): Vitvi14g01684, Vitvi15g01026, Vitvi02g00090, Vitvi11g01211, Vitvi04g01318, Vitvi18g00504, Vitvi18g00953, Vitvi18g03147, Vitvi18g03152, Vitvi18g04601, Vitvi18g04603, Vitvi06g01877, Vitvi13g00613, Vitvi14g03004, Vitvi16g00891, Vitvi01g00442, Vitvi01g00455, Vitvi18g02758, Vitvi01g04375, Vitvi05g01694, Vitvi05g00442, Vitvi12g00770, Vitvi12g01994, Vitvi07g00544, Vitvi03g00304, Vitvi07g04648, Vitvi14g01968, Vitvi10g00094, Vitvi10g00739, Vitvi11g00903, Vitvi16g01405, Vitvi08g01497, Vitvi19g00538, Vitvi02g04082, Vitvi18g00111, Vitvi18g00454, Vitvi11g01048, Vitvi07g00167, Vitvi07g04651, Vitvi18g01114, Vitvi09g00279, Vitvi11g00260, Vitvi11g00814, Vitvi06g01272, Vitvi08g02233, Vitvi18g02417, Vitvi16g00895, Vitvi05g01516, Vitvi14g00950, Vitvi01g00025, Vitvi07g00016, Vitvi15g00775

This is the pathway superpathway of sucrose and starch metabolism I (non-photosynthetic tissue)

Identifier: PWYQT-4466
Sub-pathways: starch biosynthesis; sucrose degradation III (sucrose invertase)
Evidence in the reference record: computational
